Organism: Sequoiadendron giganteum
Source: MapMan bin assignment (PLAZA 5.0)

Complex (4):
SEGI_13520, SEGI_24437, SEGI_24757, SEGI_29843

Complex (14):
SEGI_02964, SEGI_05857, SEGI_08129, SEGI_10622, SEGI_13197, SEGI_14279, SEGI_16120, SEGI_17443, SEGI_24049, SEGI_28765, SEGI_31774, SEGI_33863, SEGI_38893, SEGI_38956

Assembly and maintenance (12):
SEGI_24162, SEGI_09545, SEGI_39120, SEGI_38534, SEGI_11759, SEGI_04324, SEGI_18085, SEGI_20028, SEGI_09273, SEGI_10580, SEGI_24497, SEGI_23528

MapMan bin: Photosynthesis > photophosphorylation > photosystem I
Identifier: 1.1.4
Parent bin: Photosynthesis > photophosphorylation
Child terms with annotated genes: Photosynthesis > photophosphorylation > photosystem I > LHC-I complex (4); Photosynthesis > photophosphorylation > photosystem I > PS-I complex (14); Photosynthesis > photophosphorylation > photosystem I > assembly and maintenance (12)
